Organism: Daucus carota
Source: MapMan bin assignment (PLAZA 5.0)

Genes assigned to this bin (1):
- DCAR_028467

MapMan bin: Photosynthesis > calvin cycle > ribulose-1,5-bisphosphat carboxylase/oxygenase (RuBisCo) activity > RuBisCo assembly > auxiliary co-chaperone (CPN20)
Identifier: 1.2.1.2.2
Parent bin: Photosynthesis > calvin cycle > ribulose-1,5-bisphosphat carboxylase/oxygenase (RuBisCo) activity > RuBisCo assembly
